Organism: Brassica rapa
Source: MapMan bin assignment (PLAZA 5.0)

Genes assigned to this bin (2):
- BraA02t04927Z
- BraA10t44979Z

MapMan bin: Solute transport > carrier-mediated transport > MOP superfamily > lipid-linked oligosaccharide transporter (RFT)
Identifier: 24.2.4.2
Parent bin: Solute transport > carrier-mediated transport > MOP superfamily
